AGORA2 Clostridium botulinum A3 str Loch Maree: Purine synthesis
Organism: Clostridium botulinum A3 str Loch Maree
11 reactions and 11 genes.

1. adenylsuccinate lyase, EC 4.3.2.2
   N6-(1,2-Dicarboxyethyl)-AMP <=> AMP + Fumarate  (cytosol)
   Genes: (WP_012344359.1 or CLK_RS11910) or (WP_012344359.1 or CLK_RS11910)
   Rhea 16856; KEGG R01083; MetaNetX MNXR95493

2. adenylosuccinate lyase, EC 4.3.2.2
   (S)-2-[5-Amino-1-(5-phospho-D-ribosyl)imidazole-4-carboxamido]succinate <=> 5-Amino-1-(5-Phospho-D-ribosyl)imidazole-4-carboxamide + Fumarate  (cytosol)
   Genes: (WP_012344359.1 or CLK_RS11910) or (WP_012344359.1 or CLK_RS11910)
   MetaNetX MNXR95494

3. Phosphoribosylaminoimidazolecarboxamide Formyltransferase, EC 2.1.2.3
   10-Formyltetrahydrofolate + 5-Amino-1-(5-Phospho-D-ribosyl)imidazole-4-carboxamide <=> 5-Formamido-1-(5-phospho-D-ribosyl)imidazole-4-carboxamide + 5,6,7,8-Tetrahydrofolate  (cytosol)
   Genes: 498214.7.3187_12.peg
   Rhea 22195; KEGG R04560; MetaNetX MNXR95639

4. IMP Cyclohydrolase, EC 2.1.2.3, 3.5.4.10
   H2O + IMP <=> 5-Formamido-1-(5-phospho-D-ribosyl)imidazole-4-carboxamide  (cytosol)
   Genes: 498214.7.3187_12.peg
   Rhea 18448; KEGG R01127; MetaNetX MNXR100783

5. Glutamine Phosphoribosyldiphosphate Amidotransferase, EC 2.4.2.14
   L-glutamine + H2O + 5-Phospho-alpha-D-ribose 1-diphosphate => L-glutamate + Diphosphate + 5-Phospho-beta-D-ribosylamine  (cytosol)
   Genes: 498214.7.3190.peg or 498214.7.3222.peg
   Rhea 14908; KEGG R01072; MetaNetX MNXR100287

6. phosphoribosylglycinamide synthetase, EC 6.3.4.13
   ATP + Glycine + 5-Phospho-beta-D-ribosylamine => ADP + N1-(5-Phospho-D-ribosyl)glycinamide + H+ + phosphate  (cytosol)
   Genes: 498214.7.3186.peg
   MetaNetX MNXR69784

7. phosphoribosylglycinamide formyltransferase, irreversible, EC 2.1.2.2
   10-Formyltetrahydrofolate + N1-(5-Phospho-D-ribosyl)glycinamide => N2-Formyl-N1-(5-phospho-D-ribosyl)glycinamide + H+ + 5,6,7,8-Tetrahydrofolate  (cytosol)
   Genes: 498214.7.3188_3.peg
   MetaNetX MNXR2551

8. Phosphoribosylformylglycinamidine Synthase, EC 6.3.5.3
   ATP + N2-Formyl-N1-(5-phospho-D-ribosyl)glycinamide + L-glutamine + H2O => ADP + 2-(Formamido)-N1-(5-phospho-D-ribosyl)acetamidine + L-glutamate + H+ + phosphate  (cytosol)
   Genes: 498214.7.2878_5_6.peg or 498214.7.2878_5_6.peg
   MetaNetX MNXR103165

9. phosphoribosylaminoimidazole synthase, EC 6.3.3.1
   ATP + 2-(Formamido)-N1-(5-phospho-D-ribosyl)acetamidine => ADP + 5-amino-1-(5-phospho-D-ribosyl)imidazole + 2 H+ + phosphate  (cytosol)
   Genes: 498214.7.3189_8.peg
   MetaNetX MNXR103157

10. Phosphoribosylaminoimidazole carboxylase, EC 4.1.1.21
   5-amino-1-(5-phospho-D-ribosyl)imidazole + ATP + Bicarbonate => 5-amino-1-(5-phospho-D-ribosyl)imidazole-4-carboxylate + ADP + H+ + phosphate  (cytosol)
   Genes: 498214.7.3192_22.peg
   MetaNetX MNXR79878

11. phosphoribosylaminoimidazolesuccinocarboxamide synthase, EC 6.3.2.6
   5-amino-1-(5-phospho-D-ribosyl)imidazole-4-carboxylate + L-aspartate + ATP => (S)-2-[5-Amino-1-(5-phospho-D-ribosyl)imidazole-4-carboxamido]succinate + ADP + H+ + phosphate  (cytosol)
   Genes: 498214.7.3191_10.peg
   MetaNetX MNXR103158